EMBL GEMs Alloactinosynnema album CPCC 201030: Transport, Outer Membrane Porin
Organism: Alloactinosynnema album CPCC 201030
74 reactions and 4 genes.
The model file names no subsystems; reactions are grouped by the subsystem or pathway that their identifiers have in BiGG, VMH, KEGG or MetaCyc, so a group may be only a fragment of its pathway.

reaction | equation | compartment | EC | gene rule | PMID
ACtex: Acetate transport via diffusion (extracellular to periplasm) | Acetate [extracellular space] <=> Acetate [periplasm] | several | - | WP_091382796.1 | -
ALAALAtex: D-alanyl-D-alanine (DalaDala) transport via diffusion (extracellular to periplasm) | D-Alanyl-D-alanine [extracellular space] <=> D-Alanyl-D-alanine [periplasm] | several | - | - | -
AMPtex: AMP transport via diffusion (extracellular to periplasm) | AMP [extracellular space] <=> AMP [periplasm] | several | - | - | -
ANHGMtex: GlcNAc-anhMurNAc transport via diffusion (extracellular to periplasm) | N-Acetyl-D-glucosamine(anhydrous)N-Acetylmuramic acid [extracellular space] <=> N-Acetyl-D-glucosamine(anhydrous)N-Acetylmuramic acid [periplasm] | several | - | - | -
ASNtex: L-asparagine transport via diffusion (extracellular to periplasm) | L-Asparagine [extracellular space] <=> L-Asparagine [periplasm] | several | - | - | -
BUTtex: Butyrate transport via diffusion (extracellular to periplasm) | Butyrate (n-C4:0) [extracellular space] <=> Butyrate (n-C4:0) [periplasm] | several | - | WP_091382796.1 | -
CA2tex: Calcium (Ca+2) transport via diffusion (extracellular to periplasm) | Calcium [extracellular space] <=> Calcium [periplasm] | several | 3.6.3.8 | WP_091382796.1 | -
CD2tex: Cadmium (Cd+2) transport via diffusion (extracellular to periplasm) | Cadmium [extracellular space] <=> Cadmium [periplasm] | several | - | WP_091382796.1 | -
CLtex: Chloride (Cl-1) transport via diffusion (extracellular to periplasm) | Chloride [extracellular space] <=> Chloride [periplasm] | several | - | WP_091382796.1 | -
CMPtex: CMP transport via diffusion (extracellular to periplasm) | CMP [extracellular space] <=> CMP [periplasm] | several | - | - | -
CO2tex: CO2 transport via diffusion (extracellular to periplasm) | CO2 [extracellular space] <=> CO2 [periplasm] | several | - | WP_091382796.1 | -
COBALT2tex: Cobalt (Co+2) transport via diffusion (extracellular to periplasm) | Co2+ [extracellular space] <=> Co2+ [periplasm] | several | - | WP_091382796.1 | -
CU2tex: Copper (Cu+2) transport via diffusion (extracellular to periplasm) | Cu2+ [extracellular space] <=> Cu2+ [periplasm] | several | - | WP_091382796.1 | -
CUtex: Copper (Cu+1) transport via diffusion (extracellular to periplasm) | Cu+ [extracellular space] <=> Cu+ [periplasm] | several | - | WP_091382796.1 | -
DALAtex: D-Alanine transport via diffusion (extracellular to periplasm) | D-Alanine [extracellular space] <=> D-Alanine [periplasm] | several | - | - | -
DAMPtex: DAMP transport via diffusion (extracellular to periplasm) | DAMP [extracellular space] <=> DAMP [periplasm] | several | - | - | -
DARBtex: D-arabinose transport via diffusion (extracellular to periplasm) | D Arabinose [extracellular space] <=> D Arabinose [periplasm] | several | - | WP_091382051.1 or WP_091383198.1 | -
DCAtex: Decanoate transport via diffusion (extracellular to periplasm) | Decanoate (n-C10:0) [extracellular space] <=> Decanoate (n-C10:0) [periplasm] | several | - | - | -
DCMPtex: DCMP transport via diffusion (extracellular to periplasm) | DCMP [extracellular space] <=> DCMP [periplasm] | several | - | - | -
DGMPtex: DGMP transport via diffusion (extracellular to periplasm) | DGMP [extracellular space] <=> DGMP [periplasm] | several | - | - | -
DGSNtex: Deoxyguanosine transport via diffusion (extracellular to periplasm) | Deoxyguanosine [extracellular space] <=> Deoxyguanosine [periplasm] | several | - | - | -
DTMPtex: DTMP transport via diffusion (extracellular to periplasm) | DTMP [extracellular space] <=> DTMP [periplasm] | several | - | - | -
ETOHtex: Ethanol transport via diffusion (extracellular to periplasm) | Ethanol [extracellular space] <=> Ethanol [periplasm] | several | - | WP_091382796.1 | -
FE2tex: Iron (II) transport via diffusion (extracellular to periplasm) | Fe2+ [extracellular space] <=> Fe2+ [periplasm] | several | - | WP_091382796.1 | -
FE3tex: Iron (III) transport via diffusion (extracellular to periplasm) | Fe3+ [extracellular space] <=> Fe3+ [periplasm] | several | - | WP_091382796.1 | -
G3PEtex: Glycero-3-phosphoethanolamine transport via diffusion (extracellular to periplasm) | Sn-Glycero-3-phosphoethanolamine [extracellular space] <=> Sn-Glycero-3-phosphoethanolamine [periplasm] | several | - | - | -
GALURtex: D-galacturonate transport via diffusion (extracellular to periplasm) | D-Galacturonate [extracellular space] <=> D-Galacturonate [periplasm] | several | - | WP_091382796.1 | -
GLCURtex: D-glucuronat transport via diffusion (extracellular to periplasm) | D-Glucuronate [extracellular space] <=> D-Glucuronate [periplasm] | several | - | WP_091382796.1 | -
GLNtex: L-glutamine transport via diffusion (extracellular to periplasm) | L-Glutamine [extracellular space] <=> L-Glutamine [periplasm] | several | - | - | -
GLUtex: L-glutamate transport via diffusion (extracellular to periplasm) | L-Glutamate [extracellular space] <=> L-Glutamate [periplasm] | several | - | - | -
GLYCLTtex: Glycolate transport via diffusion (extracellular to periplasm) | Glycolate [extracellular space] <=> Glycolate [periplasm] | several | - | - | -
GLYCtex: Glycerol transport via diffusion (extracellular to periplasm) | Glycerol [extracellular space] <=> Glycerol [periplasm] | several | - | WP_091382796.1 | -
GMPtex: GMP transport via diffusion (extracellular to periplasm) | GMP [extracellular space] <=> GMP [periplasm] | several | - | - | -
GSNtex: Guanosine transport via diffusion (extracellular to periplasm) | Guanosine [extracellular space] <=> Guanosine [periplasm] | several | - | - | -
GTHRDtex: Glutathione transport via diffusion (extracellular to periplasm) | Reduced glutathione [extracellular space] <=> Reduced glutathione [periplasm] | several | - | - | -
H2Otex: H2O transport via diffusion (extracellular to periplasm) | H2O [extracellular space] <=> H2O [periplasm] | several | - | WP_091381790.1 or WP_091382796.1 (can also be spontaneous) | -
H2tex: Hydrogen transport via diffusion (extracellular to periplasm) | H2 [extracellular space] <=> H2 [periplasm] | several | - | WP_091382796.1 | -
HIStex: L-histidine transport via diffusion (extracellular to periplasm) | L-Histidine [extracellular space] <=> L-Histidine [periplasm] | several | - | - | -
Htex: Proton transport via diffusion (extracellular to periplasm) | H+ [extracellular space] <=> H+ [periplasm] | several | - | WP_091382796.1 | -
HYXNtex: Hypoxanthine transport via diffusion (extracellular to periplasm) | Hypoxanthine [extracellular space] <=> Hypoxanthine [periplasm] | several | - | WP_091382796.1 | -
ILEtex: L-isoleucine transport via diffusion (extracellular to periplasm) | L-Isoleucine [extracellular space] <=> L-Isoleucine [periplasm] | several | - | WP_091382796.1 | -
IMPtex: IMP transport via diffusion (extracellular to periplasm) | IMP [extracellular space] <=> IMP [periplasm] | several | - | - | -
INSTtex: Inositol transport via diffusion (extracellular to periplasm) | Myo-Inositol [extracellular space] <=> Myo-Inositol [periplasm] | several | - | - | -
Ktex: Potassium transport via diffusion (extracellular to periplasm) | Potassium [extracellular space] <=> Potassium [periplasm] | several | - | WP_091382796.1 | -
LEUtex: L-leucine transport via diffusion (extracellular to periplasm) | L-Leucine [extracellular space] <=> L-Leucine [periplasm] | several | - | WP_091382796.1 | -
LYStex: L-lysine transport via diffusion (extracellular to periplasm) | L-Lysine [extracellular space] <=> L-Lysine [periplasm] | several | - | WP_091382796.1 | -
MEOHtex: Methanol transport via diffusion (extracellular to periplasm) | Methanol [extracellular space] <=> Methanol [periplasm] | several | - | WP_091382796.1 | -
MG2tex: Magnesium (Mg+2) transport via diffusion (extracellular to periplasm) | Magnesium [extracellular space] <=> Magnesium [periplasm] | several | - | WP_091382796.1 | -
MNtex: Manganese (Mn+2) transport via diffusion (extracellular to periplasm) | Mn2+ [extracellular space] <=> Mn2+ [periplasm] | several | - | WP_091382796.1 | -
NAtex: Sodium transport via diffusion (extracellular to periplasm) | Sodium [extracellular space] <=> Sodium [periplasm] | several | - | WP_091382796.1 | -
NH4tex: Ammonia transport via diffusion (extracellular to periplasm) | Ammonium [extracellular space] <=> Ammonium [periplasm] | several | - | WP_091382796.1 (can also be spontaneous) | -
NI2tex: Nickel transport via diffusion (extracellular to periplasm) | Nickel [extracellular space] <=> Nickel [periplasm] | several | - | WP_091382796.1 | -
NO2tex: Nitrite transport via diffusion (extracellular to periplasm) | Nitrite [extracellular space] <=> Nitrite [periplasm] | several | - | WP_091382796.1 | -
NO3tex: Nitrate transport via diffusion (extracellular to periplasm) | Nitrate [extracellular space] <=> Nitrate [periplasm] | several | - | WP_091382796.1 | -
OAAtex: Oxaloacetate transport via diffusion extracellular to periplasm | Oxaloacetate [extracellular space] <=> Oxaloacetate [periplasm] | several | 5.3.2.2 | WP_091383198.1 | -
OCTAtex: Octanoate transport via diffusion (extracellular to periplasm) | Octanoate (n-C8:0) [extracellular space] <=> Octanoate (n-C8:0) [periplasm] | several | - | - | -
PItex: Phosphate transport via diffusion (extracellular to periplasm) | Phosphate [extracellular space] <=> Phosphate [periplasm] | several | - | WP_091382796.1 | -
PPAtex: Propionate transport via diffusion | Propionate (n-C3:0) [extracellular space] <=> Propionate (n-C3:0) [periplasm] | several | - | WP_091382796.1 | -
PYRtex: Pyruvate transport via diffusion (extracellular to periplasm) | Pyruvate [extracellular space] <=> Pyruvate [periplasm] | several | - | WP_091382796.1 | -
RIBtex: Ribose transport via diffusion (extracellular to periplasm) | D-Ribose [extracellular space] <=> D-Ribose [periplasm] | several | - | - | -
SALCNtex: Salicin transport transport via diffusion extracellular to periplasm | Salicin [extracellular space] <=> Salicin [periplasm] | several | - | WP_091382051.1 or WP_091383198.1 | -
SKMtex: Shikimate transport via diffusion (extracellular to periplasm) | Shikimate [extracellular space] <=> Shikimate [periplasm] | several | - | - | -
SO4tex: Sulfate transport via diffusion (extracellular to periplasm) | Sulfate [extracellular space] <=> Sulfate [periplasm] | several | - | WP_091382796.1 | -
TARTRDtex: D-tartrate transport via diffusion (extracellular to periplasm) | D-tartrate [extracellular space] <=> D-tartrate [periplasm] | several | - | - | -
TAURtex: Taurine transport via diffusion (extracellular to periplasm) | Taurine [extracellular space] <=> Taurine [periplasm] | several | - | WP_091382796.1 | -
TETtex: Tetrathionate transport via diffusion extracellular to periplasm | Tetrathionate [extracellular space] <=> Tetrathionate [periplasm] | several | - | WP_091383198.1 | -
THMDtex: Thymidine transport via diffusion (extracellular to periplasm) | Thymidine [extracellular space] <=> Thymidine [periplasm] | several | - | - | -
TSULtex: Thiosulfate transport via diffusion (extracellular to periplasm) | Thiosulfate [extracellular space] <=> Thiosulfate [periplasm] | several | - | WP_091382796.1 | -
UMPtex: UMP transport via diffusion (extracellular to periplasm) | UMP [extracellular space] <=> UMP [periplasm] | several | - | - | -
URAtex: Uracil transport via diffusion (extracellular to periplasm) | Uracil [extracellular space] <=> Uracil [periplasm] | several | - | - | -
VALtex: L-valine transport via diffusion (extracellular to periplasm) | L-Valine [extracellular space] <=> L-Valine [periplasm] | several | - | WP_091382796.1 | -
XMPtex: XMP transport via diffusion (extracellular to periplasm) | Xanthosine 5'-phosphate [extracellular space] <=> Xanthosine 5'-phosphate [periplasm] | several | - | - | -
XTSNtex: Xanthosine transport via diffusion (extracellular to periplasm) | Xanthosine [extracellular space] <=> Xanthosine [periplasm] | several | - | - | -
Zn2tex: Zinc (Zn+2) transport via diffusion (extracellular to periplasm) | Zinc [extracellular space] <=> Zinc [periplasm] | several | - | WP_091382796.1 | -

Genes: WP_091382796.1, WP_091382051.1, WP_091383198.1, WP_091381790.1